Organism: Hyphomonas chukchiensis. Proteins placed by automatic annotation (unreviewed entries).

Sub-pathway: pyridoxal 5'-phosphate from pyridoxine 5'-phosphate
Step 1 of 1: pyridoxal 5'-phosphate synthase (EC 1.4.3.5). Genes: pdxH (HY30_15280, A0A062UJ93)
  pyridoxine 5'-phosphate + O2 = pyridoxal 5'-phosphate + H2O2 [RHEA:15149]
  pyridoxamine 5'-phosphate + O2 + H2O = pyridoxal 5'-phosphate + H2O2 + NH4(+) [RHEA:15817]

Pathway: pyridoxal 5'-phosphate salvage (cofactor metabolism) in Hyphomonas chukchiensis.
